LPS lipid A biosynthesis in Kingella oralis ATCC 51147

Class: Bacterial outer membrane biogenesis. Proteins placed by automatic annotation (unreviewed entries).

Member: glucosamine-1-phosphate N-acetyltransferase (EC 2.3.1.157); UDP-N-acetylglucosamine diphosphorylase (EC 2.7.7.23). Genes: glmU (GCWU000324_01451, C4GKE8)
  alpha-D-glucosamine 1-phosphate + acetyl-CoA = N-acetyl-alpha-D-glucosamine 1-phosphate + CoA + H(+) [RHEA:13725]
  N-acetyl-alpha-D-glucosamine 1-phosphate + UTP + H(+) = UDP-N-acetyl-alpha-D-glucosamine + diphosphate [RHEA:13509]
Member: UDP-3-O-(3-hydroxymyristoyl)glucosamine N-acyltransferase (EC 2.3.1.191). Genes: lpxD (GCWU000324_02751, C4GM22)
  a UDP-3-O-[(3R)-3-hydroxyacyl]-alpha-D-glucosamine + a (3R)-hydroxyacyl-[ACP] = a UDP-2-N,3-O-bis[(3R)-3-hydroxyacyl]-alpha-D-glucosamine + holo-[ACP] + H(+) [RHEA:53836]
Member: lipid-A-disaccharide synthase (EC 2.4.1.182). Genes: lpxB (GCWU000324_02870, C4GMD7)
  a lipid X + a UDP-2-N,3-O-bis[(3R)-3-hydroxyacyl]-alpha-D-glucosamine = a lipid A disaccharide + UDP + H(+) [RHEA:67828]
